EMBL GEMs Actinomycetospora chiangmaiensis DSM 45062: Alanine and Aspartate Metabolism
Organism: Actinomycetospora chiangmaiensis DSM 45062
6 reactions and 12 genes.
The model file names no subsystems; reactions are grouped by the subsystem or pathway that their identifiers have in BiGG, VMH, KEGG or MetaCyc, so a group may be only a fragment of its pathway.

1. Alanine racemase (ALAR), EC 5.1.1.1
   L-Alanine ⇌ D-Alanine  (cytosol)
   Genes: WP_018330956.1

2. L-alanine transaminase (ALATA_L), EC 2.6.1.2
   2-Oxoglutarate + L-Alanine ⇌ L-Glutamate + Pyruvate  (cytosol)
   Genes: WP_018333681.1 or WP_018335252.1

3. Aspartate transaminase (ASPTA), EC 2.6.1.1
   2-Oxoglutarate + L-Aspartate ⇌ L-Glutamate + Oxaloacetate  (cytosol)
   Genes: WP_018330562.1 or WP_018330882.1 or WP_018331448.1 or WP_018333620.1

4. L-asparaginase (ASNN), EC 3.5.1.38
   L-Asparagine + H2O → L-Aspartate + Ammonium  (cytosol)
   Genes: WP_018335329.1

5. Asparagine synthase (glutamine-hydrolysing) (ASNS1), EC 6.3.5.4
   L-Aspartate + ATP + L-Glutamine + H2O → AMP + L-Asparagine + L-Glutamate + H+ + Diphosphate  (cytosol)
   Genes: WP_018335369.1 or WP_026204173.1 or WP_085942419.1

6. L-aspartate oxidase (ASPO1), EC 1.4.3.2
   L-Aspartate + H2O + O2 → Hydrogen peroxide + Ammonium + Oxaloacetate  (cytosol)
   Genes: WP_018335633.1